One subsystem of EMBL GEMs Candidimonas bauzanensis CGMCC 1 10190, a genome-scale metabolic model of Candidimonas bauzanensis CGMCC 1 10190: 17 reactions and 11 genes.
The model file names no subsystems; reactions are grouped by the subsystem or pathway that their identifiers have in BiGG, VMH, KEGG or MetaCyc, so a group may be only a fragment of its pathway.

- L-Lysine + O2 => CO2 + H+ + H2O + 5-Aminopentanamide in the cytosol. Lysine oxygenase (EC 1.13.12.2), no gene assigned.
- H2O + 5-Aminopentanamide => 5-Aminopentanoate + Ammonia in the cytosol. APENTAMAH (EC 3.5.1.30), no gene assigned.
- 2-Oxoglutarate + 5-Aminopentanoate <=> L-Glutamate + 5-Oxopentanoate in the cytosol. 5-aminopentanoate:2-oxoglutarate aminotransferase (EC 2.6.1.48), no gene assigned.
- L-Glutamate + 2 Oxoadipate <=> 2-Oxoglutarate + L 2 Aminoadipate in the cytosol. 2 aminoadipate transaminase (EC 2.6.1.39), no gene assigned.
- 2-Oxoglutarate + D-Lysine <=> D-Glutamate + 6-Amino-2-oxohexanoate in the cytosol. D Lysine2 oxoglutarate aminotransferase, encoded by WP_073104536.1.
- 6-Amino-2-oxohexanoate <=> H2O + Delta1-Piperideine-2-carboxylate in the cytosol. PPD2CSPp spontaneous cyclization reaction, no gene assigned.
- H+ + NADPH + Delta1-Piperideine-2-carboxylate => NADP+ + L-Pipecolate in the cytosol. L PipecolateNADP 2 oxidoreductase (EC 1.5.1.21), encoded by WP_073100949.1.
- O2 + L-Pipecolate => H+ + Hydrogen peroxide + 2,3,4,5-Tetrahydropyridine-2-carboxylate in the cytosol. L Pipecolateoxygen 1 6 oxidoreductase (EC 1.5.3.7), encoded by WP_073101999.1.
- H+ + H2O + 2,3,4,5-Tetrahydropyridine-2-carboxylate <=> L 2 Aminoadipate 6 semialdehyde in the cytosol. AAPSAS (EC 1.2.1.31, 1.4.1.18), no gene assigned.
- H2O + NAD+ + L 2 Aminoadipate 6 semialdehyde => 2 H+ + NADH + L 2 Aminoadipate in the cytosol. L-aminoadipate-semialdehyde dehydrogenase (NADH) (EC 1.2.1.31), encoded by WP_073107907.1.
- Pyruvate + D-Lysine <=> D-Alanine + 6-Amino-2-oxohexanoate in the cytosol. D Lysinepyruvate aminotransferase, encoded by WP_073104536.1.
- H2O + NAD+ + 5-Oxopentanoate => 2 H+ + NADH + Glutarate in the cytosol. Glutarate-semialdehyde:NAD+ oxidoreductase (EC 1.2.1.20), encoded by WP_073101922.1 or WP_073104075.1.
- ATP + CoA + Glutarate => ADP + Phosphate + Glutaryl-CoA in the cytosol. Glutaryl-CoA synthetase (EC 6.2.1.6), encoded by WP_073101143.1 or WP_073102271.1.
- FAD + H+ + Glutaryl-CoA => Crotonoyl-CoA + CO2 + FADH2 in the cytosol. Glutaryl-CoA dehydrogenase (citosol) (EC 1.3.99.7), encoded by WP_073103486.1.
- L-Lysine <=> D-Lysine in the cytosol. Lysine racemase (EC 5.1.1.9), no gene assigned.
- H+ + 2 Oxoadipate + Lipoamide => CO2 + S-Glutaryldihydrolipoamide in the cytosol. 2 Oxoadipatelipoamde 2 oxidoreductase decarboxylating and acceptor succinylating (EC 1.2.4.2), encoded by WP_073108288.1.
- CoA + S-Glutaryldihydrolipoamide => Dihydrolipoamide + Glutaryl-CoA in the cytosol. Glutaryl CoAdihydrolipoamide S succinyltransferase (EC 2.3.1.61), encoded by WP_073108285.1.

Genes: WP_073100949.1, WP_073107907.1, WP_073104536.1, WP_073101143.1, WP_073102271.1, WP_073108285.1, WP_073103486.1, WP_073101999.1, WP_073108288.1, WP_073101922.1, WP_073104075.1

Subsystem: Lysine metabolism